Secondary metabolism > terpenoids > terpene biosynthesis > mono-/sesquiterpene-/diterpene synthase
Gossypium hirsutum, MapMan bin assignment (PLAZA 5.0)

Identifier: 9.1.4.2
Parent bin: Secondary metabolism > terpenoids > terpene biosynthesis

Genes assigned to this bin (95):
Gohir.A01G072700, Gohir.A01G200800, Gohir.A01G200850, Gohir.A01G200900, Gohir.A04G022950, Gohir.A04G023100, Gohir.A04G023166, Gohir.A04G023300, Gohir.A04G023400, Gohir.A04G023600, Gohir.A04G023601, Gohir.A04G023700, Gohir.A04G023733, Gohir.A04G023800, Gohir.A04G028804, Gohir.A04G044700, Gohir.A04G044750, Gohir.A04G106800, Gohir.A05G162800, Gohir.A05G162900, Gohir.A05G289800, Gohir.A05G289900, Gohir.A09G008250, Gohir.A09G030601, Gohir.A09G030700,
Gohir.A09G030866, Gohir.A09G030900, Gohir.A10G005050, Gohir.A10G005100, Gohir.A10G005200, Gohir.A10G005300, Gohir.A10G017500, Gohir.A10G231250, Gohir.A10G231600, Gohir.A11G250700, Gohir.A11G280700, Gohir.A11G280800, Gohir.A11G280850, Gohir.A11G281100, Gohir.A11G285700, Gohir.A13G122900, Gohir.A13G142300, Gohir.A13G142400, Gohir.D01G059266, Gohir.D01G190800, Gohir.D04G146600, Gohir.D04G146766, Gohir.D05G083100, Gohir.D05G165600, Gohir.D05G165700,
Gohir.D05G291200, Gohir.D05G309800, Gohir.D05G338400, Gohir.D05G338420, Gohir.D05G338440, Gohir.D05G338460, Gohir.D05G358350, Gohir.D05G363820, Gohir.D05G363880, Gohir.D05G363900, Gohir.D05G364000, Gohir.D05G364200, Gohir.D05G364300, Gohir.D05G364350, Gohir.D05G364400, Gohir.D09G007600, Gohir.D09G030700, Gohir.D09G030800, Gohir.D09G030900, Gohir.D09G031000, Gohir.D10G005100, Gohir.D10G005150, Gohir.D10G005266, Gohir.D10G017300, Gohir.D10G017625,
Gohir.D10G017650, Gohir.D10G017700, Gohir.D11G154633, Gohir.D11G154666, Gohir.D11G291000, Gohir.D11G291033, Gohir.D11G291100, Gohir.D11G291300, Gohir.D11G291400, Gohir.D11G291500, Gohir.D11G291525, Gohir.D11G291575, Gohir.D11G291600, Gohir.D11G292100, Gohir.D11G292200, Gohir.D11G293700, Gohir.D11G293800, Gohir.D13G126900, Gohir.D13G147000, Gohir.D13G147100
